Chlorella Ohadii GEM (fayazsoleymani/c_ohadii_GEM): inosine-5'-phosphate biosynthesis II
Organism: Chlorella ohadii
5 reactions and 4 genes.
The model file names no subsystems; reactions are grouped by the subsystem or pathway that their identifiers have in BiGG, VMH, KEGG or MetaCyc, so a group may be only a fragment of its pathway.

- 5-amino-1-(5-phospho-D-ribosyl)imidazole-4-carboxamide [mitochondrion] + FORMYL-THF-GLU-N [mitochondrion] + 3.28897e-05 prot_KAI7840079.1 [0] => 5-formamido-1-(5-phospho-D-ribosyl)-imidazole-4-carboxamide [mitochondrion] + THF-GLU-N [mitochondrion]. phosphoribosylaminoimidazolecarboxamide formyltransferase;aminoimidazole carboxamide ribonucleotide formyltransferase;AICAR transformylase (EC 2.1.2.3), encoded by KAI7839570.1.
- 5'-phosphoribosyl-4-(N-succinocarboxamide)-5-aminoimidazole [chloroplast] + 6.91655e-05 prot_KAI7842955.1 [0] => 5-amino-1-(5-phospho-D-ribosyl)imidazole-4-carboxamide [chloroplast] + fumarate [chloroplast]. 5'-phosphoribosyl-4-(N-succinocarboxamide)-5-aminoimidazole lyase;SAICAR lyase;adenylosuccinate lyase (EC 4.3.2.2), encoded by KAI7842282.1.
- L-ornithine [cytoplasm] + H+ [cytoplasm] => pmet_ORNDECARBOX-RXN [0]. ornithine decarboxylase (EC 4.1.1.17), encoded by KAI7839448.1 or KAI7846238.1.
- sinapaldehyde [endoplasmicReticulum] => sinapaldehyde [cytoplasm]. tRXN_SINAPALDEHYDE_en_cy, no gene assigned.
- chlorophyllide a [endoplasmicReticulum] => chlorophyllide a [chloroplast]. tRXN_CHLOROPHYLLIDE-A_en_ch, no gene assigned.

Genes: KAI7839570.1, KAI7842282.1, KAI7839448.1, KAI7846238.1